Organism: Anaplasma platys. Proteins placed by automatic annotation (unreviewed entries).

Sub-pathway: AMP from ADP
Step 1 of 1: adenylate kinase (EC 2.7.4.3). Genes: adk (ANPL_01295, A0A858PXS7)
  AMP + ATP = 2 ADP [RHEA:12973]

Pathway: AMP biosynthesis via salvage pathway (purine metabolism) in Anaplasma platys.
